Organism: Chitinophaga japonensis. Proteins placed by automatic annotation (unreviewed entries).

Sub-pathway: D-fructose 6-phosphate from N-acetylneuraminate
Step 5 of 5: glucosamine-6-phosphate deaminase (EC 3.5.99.6). Genes: nagB (LX66_5428, A0A562SN61)
  alpha-D-glucosamine 6-phosphate + H2O = beta-D-fructose 6-phosphate + NH4(+) [RHEA:12172]

Pathway: N-acetylneuraminate degradation (amino-sugar metabolism) in Chitinophaga japonensis.
